Carbon fixation in photosynthetic organisms - Leptothermofonsia sichuanensis
KEGG pathway lsk00710
Organism: Leptothermofonsia sichuanensis (Prokaryotes > Bacteria > Cyanobacteriota > Leptothermofonsia)
Genes are placed on KEGG's reference pathway by orthology. The organism may not use every step.
Class: Metabolism > Energy metabolism

[Reductive pentose phosphate cycle (Calvin cycle) (module M00165, complete in this genome)]
Step 1: CO2 + D-Ribulose 1,5-bisphosphate => 3-Phospho-D-glycerate. D-Ribulose 1,5-bisphosphate + CO2 + H2O <=> 2 3-Phospho-D-glycerate (R00024, EC 4.1.1.39). Catalysed by ribulose-bisphosphate carboxylase large chain: J5X98_19060; ribulose-bisphosphate carboxylase small chain: J5X98_19070.
Step 2: 3-Phospho-D-glycerate => 3-Phospho-D-glyceroyl phosphate. ATP + 3-Phospho-D-glycerate <=> ADP + 3-Phospho-D-glyceroyl phosphate (R01512, EC 2.7.2.3). Catalysed by phosphoglycerate kinase: J5X98_19920.
Step 3: 3-Phospho-D-glyceroyl phosphate => D-Glyceraldehyde 3-phosphate. D-Glyceraldehyde 3-phosphate + Orthophosphate + NAD+ <=> 3-Phospho-D-glyceroyl phosphate + NADH + H+ (R01061, EC 1.2.1.12, 1.2.1.59). Catalysed by glyceraldehyde 3-phosphate dehydrogenase (phosphorylating): gap (J5X98_08545); glyceraldehyde-3-phosphate dehydrogenase (NAD(P)+) (phosphorylating): J5X98_19790. Alternatively: D-Glyceraldehyde 3-phosphate + Orthophosphate + NADP+ <=> 3-Phospho-D-glyceroyl phosphate + NADPH + H+ (R01063, EC 1.2.1.59). Catalysed by glyceraldehyde-3-phosphate dehydrogenase (NAD(P)+) (phosphorylating): J5X98_19790.
Step 4: D-Glyceraldehyde 3-phosphate <=> Glycerone phosphate (R01015, EC 5.3.1.1). Catalysed by triosephosphate isomerase (TIM): J5X98_23985.
Step 5: D-Glyceraldehyde 3-phosphate + Glycerone phosphate => D-Fructose 1,6-bisphosphate. D-Fructose 1,6-bisphosphate <=> Glycerone phosphate + D-Glyceraldehyde 3-phosphate (R01068, EC 4.1.2.13). Catalysed by fructose-bisphosphate aldolase, class II: fba (J5X98_16575); fructose-bisphosphate aldolase, class I: J5X98_22200.
Step 6: D-Fructose 1,6-bisphosphate => D-Fructose 6-phosphate. D-Fructose 1,6-bisphosphate + H2O <=> D-Fructose 6-phosphate + Orthophosphate (R00762, EC 3.1.3.11). Catalysed by fructose-1,6-bisphosphatase I: fbp (J5X98_08960); fructose-1,6-bisphosphatase II / sedoheptulose-1,7-bisphosphatase: glpX (J5X98_22290).
Step 7: D-Fructose 6-phosphate + D-Glyceraldehyde 3-phosphate <=> D-Erythrose 4-phosphate + D-Xylulose 5-phosphate (R01067, EC 2.2.1.1). Catalysed by transketolase: J5X98_02885, J5X98_02890, tkt (J5X98_22075).
Step 8: D-Erythrose 4-phosphate + Glycerone phosphate => Sedoheptulose 1,7-bisphosphate. Sedoheptulose 1,7-bisphosphate <=> Glycerone phosphate + D-Erythrose 4-phosphate (R01829, EC 4.1.2.13). Catalysed by fructose-bisphosphate aldolase, class II: fba; fructose-bisphosphate aldolase, class I: J5X98_22200.
Step 9: From the product of step 7: D-Erythrose 4-phosphate + D-Fructose 6-phosphate => Sedoheptulose 7-phosphate + D-Glyceraldehyde 3-phosphate. Sedoheptulose 7-phosphate + D-Glyceraldehyde 3-phosphate <=> D-Erythrose 4-phosphate + D-Fructose 6-phosphate (R08575, EC 2.2.1.2). Catalysed by transaldolase: tal (J5X98_08955), J5X98_17795.
Step 10: From the product of step 8: Sedoheptulose 1,7-bisphosphate => Sedoheptulose 7-phosphate. Sedoheptulose 1,7-bisphosphate + H2O <=> Sedoheptulose 7-phosphate + Orthophosphate (R01845, EC 3.1.3.11, 3.1.3.37). Catalysed by fructose-1,6-bisphosphatase II / sedoheptulose-1,7-bisphosphatase: glpX.
Step 11: Sedoheptulose 7-phosphate + D-Glyceraldehyde 3-phosphate <=> D-Ribose 5-phosphate + D-Xylulose 5-phosphate (R01641, EC 2.2.1.1). Catalysed by transketolase: J5X98_02885, J5X98_02890, tkt.
Step 12: D-Ribose 5-phosphate <=> D-Ribulose 5-phosphate (R01056, EC 5.3.1.6). Catalysed by ribose 5-phosphate isomerase A: rpiA (J5X98_19725).
Step 13: From the product of step 11: D-Xylulose 5-phosphate => D-Ribulose 5-phosphate. D-Ribulose 5-phosphate <=> D-Xylulose 5-phosphate (R01529, EC 5.1.3.1). Catalysed by ribulose-phosphate 3-epimerase: J5X98_19505.
Step 14: D-Ribulose 5-phosphate => D-Ribulose 1,5-bisphosphate. ATP + D-Ribulose 5-phosphate <=> ADP + D-Ribulose 1,5-bisphosphate (R01523, EC 2.7.1.19). Catalysed by phosphoribulokinase: J5X98_15990, J5X98_17880.

[CAM (Crassulacean acid metabolism), dark (module M00168, complete in this genome)]
Step 1: Phosphoenolpyruvate + CO2 => Oxaloacetate. Orthophosphate + Oxaloacetate <=> H2O + Phosphoenolpyruvate + CO2 (R00345, EC 4.1.1.31). Catalysed by phosphoenolpyruvate carboxylase: ppc (J5X98_09500).
Step 2: Oxaloacetate => (S)-Malate. (S)-Malate + NAD+ <=> Oxaloacetate + NADH + H+ (R00342, EC 1.1.1.37). Catalysed by malate dehydrogenase: mdh (J5X98_10175).

[Further reactions]
  Oxaloacetate => Phosphoenolpyruvate. ATP + Oxaloacetate <=> ADP + Phosphoenolpyruvate + CO2 (R00341, EC 4.1.1.49). Catalysed by phosphoenolpyruvate carboxykinase (ATP): pckA (J5X98_11870).

[Compounds on the reference map, across all species]
H2O; CO2; Pyruvate; Oxaloacetate; L-Alanine; L-Aspartate; Phosphoenolpyruvate; D-Fructose 6-phosphate; Glycerone phosphate; D-Ribose 5-phosphate; D-Glyceraldehyde 3-phosphate; (S)-Malate; 3-Phospho-D-glycerate; D-Ribulose 5-phosphate; D-Xylulose 5-phosphate; 3-Phospho-D-glyceroyl phosphate; D-Erythrose 4-phosphate; D-Fructose 1,6-bisphosphate; Sedoheptulose 1,7-bisphosphate; D-Ribulose 1,5-bisphosphate; Sedoheptulose 7-phosphate

[Modules complete in this genome]
  CAM (Crassulacean acid metabolism), dark (M00168)
  Reductive pentose phosphate cycle (Calvin cycle) (M00165)

[Related pathways]
  Glycolysis / Gluconeogenesis; Phenylalanine, tyrosine and tryptophan biosynthesis; Glyoxylate and dicarboxylate metabolism; Other carbon fixation pathways
